Organism: Cucumis sativus L.
Source: MapMan bin assignment (PLAZA 5.0)

Genes assigned to this bin (1):
- CsaV3_4G029830

MapMan bin: Lipid metabolism > fatty acid biosynthesis > acetyl-CoA carboxylation > polymeric acetyl-CoA carboxylase complex > BC-BCCP-BADC subcomplex > biotin carboxylase subunit (BC)
Identifier: 5.1.3.2.3.1
Parent bin: Lipid metabolism > fatty acid biosynthesis > acetyl-CoA carboxylation > polymeric acetyl-CoA carboxylase complex > BC-BCCP-BADC subcomplex
